Axon guidance - Castor canadensis (American beaver)
KEGG pathway ccan04360
Organism: Castor canadensis (American beaver) (Eukaryotes > Animals > Mammals > Rodents)
Projected from a reference pathway through KEGG orthologs, so not all of it need apply to this organism.
Class: Organismal Systems > Development and regeneration

Interactions and regulation (reference wiring, genes placed by orthology)
- Ntn1 activates Dcc and the complex of Dcc + Unc5b group (Unc5b, Unc5a, Unc5d, Unc5c).
- Dcc activates Plcg1/Plcg2.
- Dcc activates Ptk2 by phosphorylation.
- Dcc binds Nck1.
- Nck1 binds Pak2 group (Pak2, Pak4, Pak5, Pak6).
- Ptk2 activates Fyn and Src.
- Src activates Rac1/Rac2/Rac3 and Cdc42.
- Cdc42 activates Pak2 group and Ablim2/Ablim3/Ablim1.
- Rac1/Rac2/Rac3 activates Pak2 group and Ablim2/Ablim3/Ablim1.
- Fyn activates Rac1/Rac2/Rac3 and Cdc42.
- Fyn inhibits Rhoa/109690388 [RHOA].
- Rhoa/109690388 [RHOA] activates Rock1/Rock2.
- Plcg1/Plcg2 indirectly activates Calcium cation.
- Calcium cation activates Ppp3cc group (Ppp3cc, Ppp3cb, Ppp3ca, Ppp3r1, Ppp3r2).
- Ppp3cc group activates Nfatc2/Nfatc3/Nfatc4 by dephosphorylation.
- Ntng2 binds Lrrc4.
- Rgma activates Neo1.
- Neo1 activates Ptk2.
- Neo1 binds Arhgef12.
- Ptk2 indirectly activates Rhoa/109690388 [RHOA].
- Rock1/Rock2 activates Myl5 group (Myl5, Myl9, 109674943 [MYL12], 109676493 [MYL12], 109679330 [MYL12], 109686409 [MYL12], 109686410 [MYL12], 109690402 [MYL12]) by phosphorylation.
- Ptk2 activates Dcc and Unc5b group by phosphorylation.
- Unc5b group binds Ptpn11.
- Src activates Dcc and Unc5b group by phosphorylation.
- Efna1 group (Efna1, Efna3, Efna4, Efna2, Efna5) activates Rasa1, Fyn and Epha1 group (Epha1, Epha2, Epha3, Epha4, Epha8).
- Epha1 group activates Abl1, Rasa1 and Ngef.
- Ngef activates Rhoa/109690388 [RHOA].
- Ngef inhibits Rac1/Rac2/Rac3 and Cdc42.
- Rasa1 inhibits Hras/Kras/Nras.
- Hras/Kras/Nras indirectly activates Mapk3/Mapk1.
- Abl1 activates Enah.
- Efnb3/Efnb2/Efnb1 activates Nck2 and Ephb1 group (Ephb1, Ephb2, Ephb3, Ephb4, Ephb6, 109694917 [EPHB2]).
- Efnb3/Efnb2/Efnb1 binds Rgs3.
- Rgs3 inhibits Gnai3/Gnai2/Gnai1.
- Nck2 activates Ptk2.
- Ephb1 group activates Abl1, Rasa1 and Ngef.
- Cxcl12 activates Cxcr4.
- Cxcr4 activates Gnai3/Gnai2/Gnai1.
- Slit2 activates Robo2 and Robo1.
- Robo1 activates Srgap1/Srgap3/Srgap2 and the complex of Nck2 + Pak2 group.
- The complex of Nck2 + Pak2 group activates Rac1/Rac2/Rac3.
- Srgap1/Srgap3/Srgap2 inhibits Cdc42.
- Robo2 activates Srgap1/Srgap3/Srgap2 and the complex of Nck2 + Pak2 group.
- Robo3 inhibits Robo1.
- Abl1 activates Enah, Robo2 and Robo1 by phosphorylation.
- Pak2 group binds Nck2.
- Sema3a group (Sema3a, Sema3d, Sema3e, Sema3g, Sema3b, Sema3f, Sema3c) activates Nrp1.
- L1cam activates Nrp1.
- Fes activates Plxna1 group (Plxna1, Plxna4, Plxna2, Plxna3, 109685432 [PLXNA]) and Dpysl2 by phosphorylation.
- Plxna1 group activates Rac1/Rac2/Rac3.
- Plxna1 group binds Rnd1 and Nrp1.
- Pak2 group activates Limk1/Limk2 by phosphorylation.
- Limk1/Limk2 inhibits Cfl1/Cfl2 by phosphorylation.
- Rnd1 inhibits Rhoa/109690388 [RHOA].
- Fyn activates Plxna1 group and Cdk5 by phosphorylation.
- Cdk5 activates Dpysl2 by phosphorylation.
- Rhod inhibits Rnd1.
- Rhod binds Plxna1 group.
- Gsk3b activates Dpysl2 by phosphorylation.
- Sema4d group (Sema4d, Sema4c, Sema4a, Sema4b, Sema4g, Sema4f) activates Plxnb1/Plxnb2/Plxnb3.
- Plxnb1/Plxnb2/Plxnb3 inhibits Rac1/Rac2/Rac3 and Rras.
- Plxnb1/Plxnb2/Plxnb3 binds Met, Rnd1 and Arhgef12.
- Rras activates Rhoa/109690388 [RHOA].
- Rhoa/109690388 [RHOA] indirectly activates Raf1.
- Arhgef12 activates Rhoa/109690388 [RHOA].
- Rnd1 activates Rhoa/109690388 [RHOA].
- Sema7a activates Plxnc1 and Itgb1.
- Itgb1 indirectly activates Ptk2.
- Ptk2 indirectly activates Mapk3/Mapk1.
- Shh activates Ptch1 and Boc.
- Ptch1 activates Smo.
- Smo activates Prkca.
- Smo indirectly activates Calcium cation.
- Calcium cation activates Prkca.
- Prkca activates Ilk by phosphorylation.
- Boc activates Smo.
- Smo indirectly activates Fyn/Src by phosphorylation.
- Wnt5a/Wnt5b activates Fzd3 and Ryk.
- Ryk indirectly activates Calcium cation.
- Calcium cation activates Camk2d group (Camk2d, Camk2b, Camk2a, Camk2g).
- Fzd3 indirectly activates Calcium cation.
- Wnt4 activates Fzd3.
- Fzd3 indirectly activates Pik3cd group (Pik3cd, Pik3ca, Pik3r3, Pik3r1, 109682554 [PIK3R1_2_3]).
- Pik3cd group indirectly activates Pdpk1.
- Pdpk1 indirectly activates the complex of Prkcz + Pard6g/Pard6a/Pard6b + Pard3/109684714 [PARD3].
- The complex of Prkcz + Pard6g/Pard6a/Pard6b + Pard3/109684714 [PARD3] inhibits Gsk3b by phosphorylation.
- The complex of Bmp7 + Gdf7 activates the complex of Bmpr1b + Bmpr2.
- The complex of Bmpr1b + Bmpr2 activates Limk1.
- Limk1 inhibits Cfl1/Cfl2 by phosphorylation.
- Trpc1 group (Trpc1, Trpc3, Trpc4, Trpc6, 109675359 [TRPC5]) activates Bmpr2.
- Ppp3cc group activates Ssh2/Ssh1/Ssh3.
- Ssh2/Ssh1/Ssh3 activates Cfl1/Cfl2 by dephosphorylation.
- Pard3/109684714 [PARD3] binds the complex of Prkcz + Pard6g/Pard6a/Pard6b.

Genes
- Wnt4 (109694918): protein Wnt-4 [K00408]
- Wnt5a (109683366): protein Wnt-5a isoform X1 [K00444]
- Wnt5b (109683371): protein Wnt-5b [K00444]
- Pik3cd (109681900): phosphatidylinositol 4,5-bisphosphate 3-kinase catalytic subunit delta isoform isoform X1 [K00922; EC 2.7.1.153]
- Pik3ca (109689664): phosphatidylinositol 4,5-bisphosphate 3-kinase catalytic subunit alpha isoform isoform X1 [K00922; EC 2.7.1.153]
- Plcg1 (109683399): 1-phosphatidylinositol 4,5-bisphosphate phosphodiesterase gamma-1 [K01116; EC 3.1.4.11]
- Cdk5 (109694445): cyclin-dependent-like kinase 5 isoform X1 [K02090; EC 2.7.11.22]
- Fzd3 (109695813): frizzled-3 [K02329]
- Pik3r3 (109682432): phosphatidylinositol 3-kinase regulatory subunit gamma [K02649]
- 109682554: phosphatidylinositol 3-kinase regulatory subunit beta [K02649]
- Pik3r1 (109694666): phosphatidylinositol 3-kinase regulatory subunit alpha isoform X1 [K02649]
- Prkca (109687351): protein kinase C alpha type isoform X1 [K02677; EC 2.7.11.13]
- Hras (109698042): GTPase HRas isoform X1 [K02833]
- Gsk3b (109685333): glycogen synthase kinase-3 beta [K03083; EC 2.7.11.26]
- Cxcr4 (109695609): C-X-C chemokine receptor type 4 [K04189]
- Pard3 (109684712): partitioning defective protein 3 [K04237]
- 109684714: partitioning defective protein 3 [K04237]
- Ppp3cc (109681777): LOW QUALITY PROTEIN: serine/threonine-protein phosphatase 2B catalytic subunit gamma isoform [K04348; EC 3.1.3.16]
- Ppp3cb (109682626): serine/threonine-protein phosphatase 2B catalytic subunit beta isoform isoform X1 [K04348; EC 3.1.3.16]
- Ppp3ca (109688186): LOW QUALITY PROTEIN: serine\/threonine-protein phosphatase 2B catalytic subunit alpha isoform-like [K04348; EC 3.1.3.16]
- Rasa1 (109694624): ras GTPase-activating protein 1 [K04352]
- Raf1 (109694940): RAF proto-oncogene serine/threonine-protein kinase isoform X1 [K04366; EC 2.7.11.1]
- Mapk3 (109683259): mitogen-activated protein kinase 3 [K04371; EC 2.7.11.24]
- Mapk1 (109684381): mitogen-activated protein kinase 1 isoform X1 [K04371; EC 2.7.11.24]
- Rac1 (109692922): ras-related C3 botulinum toxin substrate 1 [K04392]
- Cdc42 (109694921): cell division control protein 42 homolog [K04393]
- Pak2 (109690046): serine/threonine-protein kinase PAK 2 [K04410; EC 2.7.11.1]
- 109690388: transforming protein RhoA-like isoform X1 [K04513]
- Rhoa (109697844): transforming protein RhoA [K04513]
- Rock1 (109689990): rho-associated protein kinase 1 isoform X1 [K04514; EC 2.7.11.39]
- Camk2d (109685908): calcium\/calmodulin-dependent protein kinase type II subunit delta isoform X1 [K04515; EC 2.7.11.17]
- Camk2b (109685909): calcium\/calmodulin-dependent protein kinase type II subunit beta isoform X1 [K04515; EC 2.7.11.17]
- Camk2a (109690704): calcium/calmodulin-dependent protein kinase type II subunit alpha isoform X1 [K04515; EC 2.7.11.17]
- Camk2g (109696394): calcium\/calmodulin-dependent protein kinase type II subunit gamma isoform X1 [K04515; EC 2.7.11.17]
- Gnai3 (109688838): guanine nucleotide-binding protein G(k) subunit alpha [K04630]
- Gnai2 (109693226): guanine nucleotide-binding protein G(i) subunit alpha-2 [K04630]
- Gnai1 (109702253): guanine nucleotide-binding protein G(i) subunit alpha-1 [K04630]
- Bmpr2 (109683698): bone morphogenetic protein receptor type-2 [K04671; EC 2.7.11.30]
- Trpc1 (109684910): short transient receptor potential channel 1 isoform X1 [K04964]
- Trpc3 (109684633): LOW QUALITY PROTEIN: short transient receptor potential channel 3-like [K04966]
- Trpc4 (109674852): short transient receptor potential channel 4 [K04967]
- 109675359: short transient receptor potential channel 5 [K04968]
- Trpc6 (109685024): short transient receptor potential channel 6 [K04969]
- Met (109689877): hepatocyte growth factor receptor isoform X1 [K05099; EC 2.7.10.1]
- Epha1 (109697477): ephrin type-A receptor 1 [K05102; EC 2.7.10.1]
- Epha2 (109698845): LOW QUALITY PROTEIN: ephrin type-A receptor 2 [K05103; EC 2.7.10.1]
- Epha3 (109687991): ephrin type-A receptor 3 isoform X1 [K05104; EC 2.7.10.1]
- Epha4 (109688015): LOW QUALITY PROTEIN: ephrin type-A receptor 4-like [K05105; EC 2.7.10.1]
- Epha8 (109694906): ephrin type-A receptor 8 [K05109; EC 2.7.10.1]
- Ephb1 (109673992): ephrin type-B receptor 1 [K05110; EC 2.7.10.1]
- Ephb2 (109681851): LOW QUALITY PROTEIN: ephrin type-B receptor 2 [K05111; EC 2.7.10.1]
- 109694917: ephrin type-A receptor 7-like [K05111; EC 2.7.10.1]
- Ephb3 (109698126): ephrin type-B receptor 3 [K05112; EC 2.7.10.1]
- Ephb4 (109698102): ephrin type-B receptor 4 [K05113; EC 2.7.10.1]
- Ephb6 (109699790): ephrin type-B receptor 6 [K05114; EC 2.7.10.1]
- Ryk (109687718): LOW QUALITY PROTEIN: tyrosine-protein kinase RYK [K05128; EC 2.7.10.1]
- Efna1 (109687979): ephrin-A1 [K05462]
- Efna3 (109687980): ephrin-A3 [K05462]
- Efna4 (109687982): ephrin-A4 isoform X1 [K05462]
- Efna2 (109691023): ephrin-A2 [K05462]
- Efna5 (109693629): ephrin-A5 isoform X1 [K05462]
- Efnb3 (109674218): ephrin-B [K05463]
- Efnb2 (109681390): ephrin-B [K05463]
- Efnb1 (109684859): ephrin-B [K05463]
- Fyn (109695356): tyrosine-protein kinase Fyn isoform X1 [K05703; EC 2.7.10.2]
- Src (109702281): proto-oncogene tyrosine-protein kinase Src [K05704; EC 2.7.10.2]
- Itgb1 (109697920): integrin beta-1 isoform X1 [K05719]
- Ptk2 (109681968): focal adhesion kinase 1 isoform X1 [K05725; EC 2.7.10.2]
- Pak4 (109700193): serine\/threonine-protein kinase PAK 4 [K05734; EC 2.7.11.1]
- Pak6 (109701242): serine\/threonine-protein kinase PAK 6 [K05735; EC 2.7.11.1]
- Pak5 (109688863): serine\/threonine-protein kinase PAK 5 [K05736; EC 2.7.11.1]
- Limk1 (109686904): LIM domain kinase 1 isoform X1 [K05743; EC 2.7.11.1]
- Limk2 (109696918): LOW QUALITY PROTEIN: LIM domain kinase 2 [K05744; EC 2.7.11.1]
- Enah (109695259): enabled [K05746]
- Cfl1 (109687138): cofilin-1 [K05765]
- Cfl2 (109693957): cofilin-2 [K05765]
- Ssh2 (109683749): protein phosphatase Slingshot homolog 2 [K05766; EC 3.1.3.16, 3.1.3.48]
- Ssh1 (109688613): protein phosphatase Slingshot homolog 1 isoform X1 [K05766; EC 3.1.3.16, 3.1.3.48]
- Ssh3 (109690708): protein phosphatase Slingshot homolog 3 isoform X1 [K05766; EC 3.1.3.16, 3.1.3.48]
- Plcg2 (109696649): 1-phosphatidylinositol 4,5-bisphosphate phosphodiesterase gamma-2 [K05859; EC 3.1.4.11]
- Pard6g (109687131): partitioning defective 6 homolog gamma [K06093]
- Pard6a (109691271): partitioning defective 6 homolog alpha isoform X1 [K06093]
- Pard6b (109693692): LOW QUALITY PROTEIN: partitioning defective 6 homolog beta [K06093]
- Ptch1 (109683424): protein patched homolog 1 [K06225]
- Smo (109684128): smoothened homolog isoform X1 [K06226]
- Ppp3r1 (109693705): calcineurin subunit B type 1 [K06268]
- Ppp3r2 (109696247): calcineurin subunit B type 2 [K06268]
- Ilk (109696308): integrin-linked protein kinase [K06272; EC 2.7.11.1]
- Pdpk1 (109689940): 3-phosphoinositide-dependent protein kinase 1 isoform X1 [K06276; EC 2.7.11.1]
- Sema4d (109684523): semaphorin-4D isoform X1 [K06521]
- Sema4c (109687871): semaphorin-4C [K06521]
- Sema4a (109690470): semaphorin-4A [K06521]
- Sema4b (109695069): semaphorin-4B isoform X1 [K06521]
- Sema4g (109695271): semaphorin-4G [K06521]
- Sema4f (109697849): semaphorin-4F isoform X1 [K06521]
- Sema7a (109687661): semaphorin-7A [K06529]
- L1cam (109697863): neural cell adhesion molecule L1 [K06550]
- Plxnc1 (109688159): plexin-C1 [K06572]
- Abl1 (109700215): tyrosine-protein kinase ABL1 isoform X1 [K06619; EC 2.7.10.2]
- Nrp1 (109684715): neuropilin-1 isoform X1 [K06724]
- Robo1 (109677549): roundabout, axon guidance receptor 1 [K06753]
- Robo2 (109676962): roundabout, axon guidance receptor 2 [K06754]
- Robo3 (109682530): roundabout, axon guidance receptor 3 [K06755]
- Dcc (109677269): netrin receptor DCC [K06765]
- Neo1 (109687655): LOW QUALITY PROTEIN: neogenin [K06766]
- Plxna1 (109679147): plexin A [K06820]
- 109685432: plexin A [K06820]
- Plxna4 (109685435): plexin A [K06820]
- Plxna2 (109685449): plexin A [K06820]
- Plxna3 (109691910): plexin A [K06820]
- Plxnb1 (109695276): plexin B [K06821]
- Plxnb2 (109697623): plexin B [K06821]
- Plxnb3 (109698476): plexin B [K06821]
- Plxnb3 (109700660): plexin B [K06821]
- Slit2 (109676411): slit homolog 2 protein isoform X1 [K06839]
- Sema3a (109677194): semaphorin 3 [K06840]
- Sema3d (109679654): semaphorin 3 [K06840]
- Sema3e (109680023): semaphorin 3 [K06840]
- Sema3g (109692465): semaphorin 3 [K06840]
- Sema3b (109693215): semaphorin 3 [K06840]
- Sema3f (109693224): semaphorin 3 [K06840]
- Sema3c (109695869): semaphorin 3 [K06840]
- Sema5b (109698955): semaphorin 5 [K06841]
- Sema5a (109702551): semaphorin 5 [K06841]
- Sema6c (109681215): semaphorin 6 [K06842]
- Sema6d (109684255): semaphorin 6 [K06842]
- Sema6b (109687819): semaphorin 6 [K06842]
- Sema6a (109691517): semaphorin 6 [K06842]
- Ntn1 (109684856): netrin-1 [K06843]
- Ntn3 (109692516): netrin 3 [K06844]
- Ntn4 (109686616): netrin 4 [K06845]
- Slit3 (109686841): slit homolog 3 protein [K06850]
- Ptpn11 (109696291): tyrosine-protein phosphatase non-receptor type 11 isoform X1 [K07293; EC 3.1.3.48]
- Nck1 (109700191): NCK adaptor protein 1 [K07365]
- Ablim2 (109687442): actin-binding LIM protein [K07520]
- Ablim3 (109690571): actin-binding LIM protein [K07520]
- Ablim1 (109695585): actin-binding LIM protein [K07520]
- Unc5b (109685356): netrin receptor unc-5 [K07521]
- Unc5a (109685773): netrin receptor unc-5 [K07521]
- Unc5d (109702911): netrin receptor unc-5 [K07521]
- Unc5c (109703067): netrin receptor unc-5 [K07521]
- Lrrc4c (109703328): leucine-rich repeat-containing protein 4C [K07523]
- Rgs3 (109684105): regulator of G-protein signalling 3 [K07524]
- Ngef (109681139): LOW QUALITY PROTEIN: ephexin-1 [K07525]
- Srgap1 (109688717): LOW QUALITY PROTEIN: SLIT-ROBO Rho GTPase-activating protein 1 [K07526]
- Srgap3 (109693557): LOW QUALITY PROTEIN: SLIT-ROBO Rho GTPase-activating protein 3 [K07526]
- Srgap2 (109697220): SLIT-ROBO Rho GTPase-activating protein 2 isoform X1 [K07526]
- Fes (109695070): tyrosine-protein kinase Fes\/Fps [K07527; EC 2.7.10.2]
- Dpysl2 (109694063): dihydropyrimidinase-related protein 2 [K07528]
- Rhod (109684941): Ras homolog gene family, member D [K07530]
- Rnd1 (109694819): Rho family GTPase 1 [K07531]
- Arhgef12 (109688211): rho guanine nucleotide exchange factor 12 isoform X1 [K07532]
- Kras (109687060): GTPase KRas [K07827]
- Nras (109696062): GTPase NRas [K07828]
- Rras (109683851): ras-related protein R-Ras isoform X1 [K07829]
- Rac2 (109698248): ras-related C3 botulinum toxin substrate 2 isoform X1 [K07860]
- Rac3 (109702872): ras-related C3 botulinum toxin substrate 3 isoform X1 [K07861]
- Cxcl12 (109700677): stromal cell-derived factor 1 isoform X1 [K10031]
- Shh (109702047): sonic hedgehog protein [K11988]
- Myl5 (109693856): myosin light chain 5 [K12753]
- Myl9 (109700175): myosin regulatory light chain 9 [K12755]
- 109674943: myosin regulatory light chain 12 [K12757]
- 109676493: myosin regulatory light chain 12 [K12757]
- 109679330: myosin regulatory light chain 12 [K12757]
- 109686409: myosin regulatory light chain 12 [K12757]
- 109686410: myosin regulatory light chain 12 [K12757]
- 109690402: myosin regulatory light chain 12 [K12757]
- Bmpr1b (109703066): bone morphogenetic protein receptor type-1B isoform X1 [K13578; EC 2.7.11.30]
- Lrrc4 (109701536): leucine-rich repeat-containing protein 4 isoform X1 [K16351]
- Ntng2 (109684956): netrin-G2 isoform X1 [K16359]
- Bmp7 (109690684): bone morphogenetic protein 7 isoform X1 [K16621]
- Nfatc2 (109693688): nuclear factor of activated T-cells, cytoplasmic 2 [K17332]
- Nfatc3 (109691260): nuclear factor of activated T-cells, cytoplasmic 3 isoform X1 [K17333]
- Nfatc4 (109685839): nuclear factor of activated T-cells, cytoplasmic 4 isoform X1 [K17334]
- Rock2 (109684863): rho-associated protein kinase 2 isoform X1 [K17388; EC 2.7.11.39]
- Prkcz (109691439): protein kinase C zeta type isoform X1 [K18952; EC 2.7.11.13]
- Nck2 (109683294): NCK adaptor protein 2 [K19862]
- Gdf7 (109681734): growth/differentiation factor 7 isoform X1 [K20013]
- Boc (109678160): brother of CDO isoform X1 [K20020]
- Rgma (109701540): repulsive guidance molecule A isoform X1 [K23096]
